Organism: Actinokineospora cianjurensis. Proteins placed by automatic annotation (unreviewed entries).

Sub-pathway: D-ribose 5-phosphate from beta-D-ribopyranose
Step 2 of 2: ribokinase (EC 2.7.1.15). Genes: rbsK (CLV68_0731, A0A421B7N6)
  D-ribose + ATP = D-ribose 5-phosphate + ADP + H(+) [RHEA:13697]

Pathway: D-ribose degradation (carbohydrate metabolism) in Actinokineospora cianjurensis.
